Organism: Spinactinospora alkalitolerans. Proteins placed by automatic annotation (unreviewed entries).

Sub-pathway: GMP from XMP (L-Gln route)
Step 1 of 1: GMP synthase (glutamine-hydrolyzing) (EC 6.3.5.2). Genes: guaA (HDA32_004896, A0A852TYY2)
  XMP + L-glutamine + ATP + H2O = GMP + L-glutamate + AMP + diphosphate + 2 H(+) [RHEA:11680]

Pathway: GMP biosynthesis (purine metabolism) in Spinactinospora alkalitolerans.
